Target: Atp6v1g1
Organism: Rattus norvegicus (translated from human by orthology)
Evidence: text mining, prediction, high-throughput screens or automatic expansion of pathway diagrams; not curated as such by hand
Identifier: A0A8I6B3N3

Text-mined or predicted regulation:
Transcription factors without a cited paper, each regulates transcription of Atp6v1g1: A0A8I5ZMQ8, E2f4, Egr1, Ets1, Foxa1, Hnf4a, Spi1, Tfap2c [PAZAR, DoRothEA confidence D]; Atf3, Nfe2, Usf2 [ENCODE-proximal]; Fos [ENCODE-proximal, PAZAR, DoRothEA confidence D]; Mitf [HOCOMOCO, JASPAR, PAZAR, DoRothEA confidence C]; Snapc4 [ReMap, DoRothEA confidence D]